Methionine biosynthesis in Candidatus Tokpelaia hoelldoblerii

Genome GCA_002005325.1 (Alphaproteobacteria); 6 of 10 orthologous groups present.

- MetC, Cystathionine gamma-synthase (COG0626; EC 2.5.1.48): BHV28_14840 (AQS42166.1, 424 aa)
- MET2, Homoserine O-acetyltransferase (COG2021; EC 2.3.1.31): BHV28_16300 (AQS42308.1, 388 aa)
- MetE, Methionine synthase II (cobalamin-independent) (COG0620; EC 2.1.1.14): BHV28_11340 (AQS41822.1, 776 aa)
- MetH1, Methionine synthase I (cobalamin-dependent), methyltransferase domain (COG0646; EC 2.1.1.13): BHV28_11280 (AQS41816.1, 1248 aa)
- MetH2, Methionine synthase I, cobalamin-binding domain (COG1410; EC 2.1.1.13): BHV28_11280 (AQS41816.1, 1248 aa)
- MetK, S-adenosylmethionine synthetase (COG0192; EC 2.5.1.6): BHV28_14610 (AQS42143.1, 421 aa)
Not found in this genome: ThrA (COG0460), MetA (COG1897), MET17 (COG2873), MetK2 (COG1812)
